Lipoprotein biosynthesis (N-acyl transfer) in Sinorhizobium alkalisoli

Class: Protein modification. Proteins placed by automatic annotation (unreviewed entries).

Member: apolipoprotein N-acyltransferase (EC 2.3.1.269). Genes: lnt (A8M32_17450, A0A1E3V950)
  N-terminal S-1,2-diacyl-sn-glyceryl-L-cysteinyl-[lipoprotein] + a glycerophospholipid = N-acyl-S-1,2-diacyl-sn-glyceryl-L-cysteinyl-[lipoprotein] + a 2-acyl-sn-glycero-3-phospholipid + H(+) [RHEA:48228]
